L-threonine biosynthesis in Sphingobacterium corticibacter

Class: Amino-acid biosynthesis. Proteins placed by automatic annotation (unreviewed entries).

Sub-pathway: L-threonine from L-aspartate
Step 1 of 5: aspartate kinase (EC 2.7.2.4). Genes: DC487_12940 (A0A2T8HG95), DC487_05850 (A0A2T8HNV8)
  L-aspartate + ATP = 4-phospho-L-aspartate + ADP [RHEA:23776]
Step 1 of 5: aspartate kinase (EC 2.7.2.4); homoserine dehydrogenase (EC 1.1.1.3). Genes: DC487_01585 (A0A2T8HLN1)
  L-aspartate + ATP = 4-phospho-L-aspartate + ADP [RHEA:23776]
  L-homoserine + NAD(+) = L-aspartate 4-semialdehyde + NADH + H(+) [RHEA:15757]
  L-homoserine + NADP(+) = L-aspartate 4-semialdehyde + NADPH + H(+) [RHEA:15761]
Step 2 of 5: aspartate-semialdehyde dehydrogenase (EC 1.2.1.11). Genes: asd (DC487_07015, A0A2T8HJV7)
  L-aspartate 4-semialdehyde + phosphate + NADP(+) = 4-phospho-L-aspartate + NADPH + H(+) [RHEA:24284]
Step 3 of 5: homoserine dehydrogenase (EC 1.1.1.3). Genes: DC487_03770 (A0A2T8HMR6)
  L-homoserine + NADP(+) = L-aspartate 4-semialdehyde + NADPH + H(+) [RHEA:15761]
Step 4 of 5: homoserine kinase (EC 2.7.1.39). Genes: thrB (DC487_01590, A0A2T8HNX5)
  L-homoserine + ATP = O-phospho-L-homoserine + ADP + H(+) [RHEA:13985]
Step 5 of 5: threonine synthase (EC 4.2.3.1). Genes: DC487_01595 (A0A2T8HLN4)
  O-phospho-L-homoserine + H2O = L-threonine + phosphate [RHEA:10840]
